Organism: Amanita muscaria Koide BX008. Proteins placed by automatic annotation (unreviewed entries).

Sub-pathway: L-leucine from 3-methyl-2-oxobutanoate
Step 2 of 4: 3-isopropylmalate dehydratase (EC 4.2.1.33). Genes: M378DRAFT_158640 (A0A0C2XFB1)
  (2R,3S)-3-isopropylmalate = (2S)-2-isopropylmalate [RHEA:32287]
Step 3 of 4: 3-isopropylmalate dehydrogenase (EC 1.1.1.85). Genes: M378DRAFT_156328 (A0A0C2TSH4)
  (2R,3S)-3-isopropylmalate + NAD(+) = 4-methyl-2-oxopentanoate + CO2 + NADH [RHEA:32271]

Pathway: L-leucine biosynthesis (amino-acid biosynthesis) in Amanita muscaria Koide BX008.
